# Glycosphingolipid biosynthesis - lacto and neolacto series - Hermetia illucens (black soldier fly)
KEGG pathway his00601
Organism: Hermetia illucens (black soldier fly) (Eukaryotes > Animals > Insects > Diptera)
Genes are placed on KEGG's reference pathway by orthology. The organism may not use every step.
Class: Metabolism > Glycan biosynthesis and metabolism

## Reactions
* Paragloboside => IV4Gala-nLc4-Cer. UDP-D-galactose + Paragloboside <=> UDP + IV4Gala-nLc4-Cer (R11375, EC 2.4.1.228). Catalysed by lactosylceramide 4-alpha-galactosyltransferase: 119646862.
